One subsystem of AGORA2 Eggerthella lenta 326I6NA, a genome-scale metabolic model of Eggerthella lenta 326I6NA, version 2.01: 5 reactions and 8 genes.

reaction | equation | compartment | EC | gene rule | PMID
Propanoate:CoA ligase (AMP-forming) irreversible | ATP + H+ + Propionate -> Propinol adenylate + Diphosphate | cytosol | - | Eggerthella_lenta_326I6NA.CDS.1655 or Eggerthella_lenta_326I6NA.CDS.2652_CDS or Eggerthella_lenta_326I6NA.CDS.2652 or Eggerthella_lenta_326I6NA.CDS.1655_CDS | -
Propinol Adenylate:Coa Ligase (AMP-Forming) Ec:6.2.1.17 Ec:6.2.1.1 | Propinol adenylate + CoA <-> AMP + H+ + Propanoyl-CoA | cytosol | 6.2.1.17 | Eggerthella_lenta_326I6NA.CDS.1655 or Eggerthella_lenta_326I6NA.CDS.1655_CDS or Eggerthella_lenta_326I6NA.CDS.2652_CDS or Eggerthella_lenta_326I6NA.CDS.2652 | -
ATP:(R)-Glycerate 3-Phosphotransferase Ec:2.7.1.31 | ATP + D-glycerate -> 3-Phospho-D-glycerate + ADP + H+ | cytosol | 2.7.1.31 | Eggerthella_lenta_326I6NA.CDS.993_CDS or Eggerthella_lenta_326I6NA.CDS.993 | -
Isocitrate:NADP+ Oxidoreductase (Decarboxylating) Ec:1.1.1.42 | Isocitrate + NADP+ <-> oxalatosuccinate(3-) + H+ + NADPH | cytosol | 1.1.1.42 | Eggerthella_lenta_326I6NA.CDS.170 or Eggerthella_lenta_326I6NA.CDS.170_CDS | -
Oxalosuccinate:NADP+ Oxidoreductase (Decarboxylating) Ec:1.1.1.42 | oxalatosuccinate(3-) + H+ -> 2-Oxoglutarate + CO2 | cytosol | 1.1.1.42 | Eggerthella_lenta_326I6NA.CDS.170_CDS or Eggerthella_lenta_326I6NA.CDS.170 | -

Subsystem: Unassigned